# Photosynthesis > calvin cycle > ribulose-1,5-bisphosphat carboxylase/oxygenase (RuBisCo) activity > RuBisCo regulation > xylulose-1,5-bisphosphate phosphatase (CbbY)

Organism: Physcomitrium patens
Source: MapMan bin assignment (MapMan store resource 542)

Genes assigned to this bin (1):
- pp3c10_2693v3.1

Identifier: 1.2.1.3.3
Parent bin: Photosynthesis > calvin cycle > ribulose-1,5-bisphosphat carboxylase/oxygenase (RuBisCo) activity > RuBisCo regulation
